Phosphatidylglycerol biosynthesis in Cafeteria roenbergensis

Class: Phospholipid metabolism. Proteins placed by automatic annotation (unreviewed entries).

Sub-pathway: phosphatidylglycerol from CDP-diacylglycerol
Step 1 of 2: CDP-diacylglycerol--glycerol-3-phosphate 1-phosphatidyltransferase (EC 2.7.8.5). Genes: FNF29_01265 (A0A5A8CRW6)
  a CDP-1,2-diacyl-sn-glycerol + sn-glycerol 3-phosphate = a 1,2-diacyl-sn-glycero-3-phospho-(1'-sn-glycero-3'-phosphate) + CMP + H(+) [RHEA:12593]
